# RNA processing > organelle machinery > RNA homeostasis > plastidial mRNA stabilisation > ribonucleoprotein (CP33a)

Organism: Manihot esculenta
Source: MapMan bin assignment (MapMan store resource 540)

Genes assigned to this bin (4):
LOC110621007, LOC110621337, LOC110623099, LOC110623448

Identifier: 16.6.3.3.3
Parent bin: RNA processing > organelle machinery > RNA homeostasis > plastidial mRNA stabilisation
